Pathway: Monobactam biosynthesis - Klebsiella planticola
KEGG pathway rpln00261
Organism: Klebsiella planticola (Prokaryotes > Bacteria > Enterobacteria > Klebsiella)
Projected from a reference pathway through KEGG orthologs, so not all of it need apply to this organism.
Class: Metabolism > Biosynthesis of other secondary metabolites

Monobactams are beta-lactam antibiotics containing a monocyclic beta-lactam nucleus, which is structurally different from penicillin and cephalosporin core structures with another fused ring. This diagram shows biosynthesis of nocardicin A, a naturally occurring monobactam, via the pentapeptide formed by condensation of L-4-hydroxyphenylglycine (L-pHPG), L-arginine and L-serine. Other naturally occurring monobactams are also shown but the biosynthetic pathway is not yet fully characterized. Sulfazecin and other 3-aminomonobactamic acid derivatives are derived from serine or threonine, and tabtoxinine-beta-lactam is a phytotoxin. Aztreonam, a synthetic monobactam originally isolated as SQ 26,180 from Chromobacterium violaceum, is the first clinically used monobactam.

Reactions:
  L-Aspartate => 4-Phospho-L-aspartate. ATP + L-Aspartate <=> ADP + 4-Phospho-L-aspartate (R00480, EC 2.7.2.4). Catalysed by aspartate kinase: B1209_25470; bifunctional aspartokinase / homoserine dehydrogenase 1: B1209_23170; bifunctional aspartokinase / homoserine dehydrogenase 2: metL (B1209_26350).
  Sulfate => Adenylyl sulfate. ATP + Sulfate <=> Diphosphate + Adenylyl sulfate (R00529, EC 2.7.7.4). Catalysed by sulfate adenylyltransferase subunit 1: B1209_05085; sulfate adenylyltransferase subunit 2: B1209_05080.
  Pyruvate + L-Aspartate 4-semialdehyde => (2S,4S)-4-Hydroxy-2,3,4,5-tetrahydrodipicolinate. L-Aspartate 4-semialdehyde + Pyruvate <=> (2S,4S)-4-Hydroxy-2,3,4,5-tetrahydrodipicolinate + H2O (R10147, EC 4.3.3.7). Catalysed by 4-hydroxy-tetrahydrodipicolinate synthase: B1209_06500, B1209_15265, B1209_26555.
  (2S,4S)-4-Hydroxy-2,3,4,5-tetrahydrodipicolinate => 2,3,4,5-Tetrahydrodipicolinate. 2,3,4,5-Tetrahydrodipicolinate + NAD+ + H2O <=> (2S,4S)-4-Hydroxy-2,3,4,5-tetrahydrodipicolinate + NADH + H+ (R04198, EC 1.17.1.8). Catalysed by 4-hydroxy-tetrahydrodipicolinate reductase: B1209_23010.
  (2S,4S)-4-Hydroxy-2,3,4,5-tetrahydrodipicolinate => 2,3,4,5-Tetrahydrodipicolinate. 2,3,4,5-Tetrahydrodipicolinate + NADP+ + H2O <=> (2S,4S)-4-Hydroxy-2,3,4,5-tetrahydrodipicolinate + NADPH + H+ (R04199, EC 1.17.1.8). Catalysed by 4-hydroxy-tetrahydrodipicolinate reductase: B1209_23010.

Other genes on the map:
  B1209_01665: aspartate-semialdehyde dehydrogenase [K00133; EC 1.2.1.11]

Compounds on the reference map, across all species:
S-Adenosyl-L-methionine; Pyruvate; L-Aspartate; Sulfate; L-Arginine; L-Serine; L-Tyrosine; L-Threonine; Adenylyl sulfate; L-Aspartate 4-semialdehyde; Isonocardicin A; 3-(4-Hydroxyphenyl)pyruvate; Nocardicin E; Nocardicin A; 4-Phospho-L-aspartate; (S)-4-Hydroxymandelate; 4-Hydroxyphenylglyoxylate; 2,3,4,5-Tetrahydrodipicolinate; N-Acetyl-L-2-amino-6-oxopimelate; L-4-Hydroxyphenylglycine; SQ 26180; Nocardicin C; Isonocardicin C; Nocardicin G; (2S,4S)-4-Hydroxy-2,3,4,5-tetrahydrodipicolinate; C20911; C20912; C20913; C20914; C20915; C20916; Tabtoxin; Tabtoxinine-beta-lactam; Isotabtoxin; Tabtoxinine-delta-lactam; N1-Acetyl-tabtoxinine-beta-lactam; Sulfazecin; MM 42842; 3alpha-Hydroxy-3-aminoacylmonobactamic acid

Related pathways:
  Alanine, aspartate and glutamate metabolism; Glycine, serine and threonine metabolism; Lysine biosynthesis; Phenylalanine, tyrosine and tryptophan biosynthesis
